Oxidative phosphorylation in Leifsonia naganoensis

Class: Energy metabolism. Proteins placed by automatic annotation (unreviewed entries).

Member: cytochrome-c oxidase (EC 7.1.1.9). Genes: HNR14_001214 (A0A853DNY5), HNR14_003359 (A0A853DS89)
  4 Fe(II)-[cytochrome c] + O2 + 8 H(+)(in) = 4 Fe(III)-[cytochrome c] + 2 H2O + 4 H(+)(out) [RHEA:11436]
